Organism: Linum usitatissimum
Source: PlantRegMap (part 2 of 2)
Method: promoter scan with the factor's binding motif, no further support

Genes with the motif in their promoter, continued:
Lus10034687.g, Lus10041645.g, Lus10035499.g, Lus10004586.g, Lus10004710.g, Lus10036479.g, Lus10035609.g, Lus10031781.g, Lus10007591.g, Lus10001597.g, Lus10004488.g, Lus10035739.g, Lus10031228.g, Lus10003294.g, Lus10032636.g, Lus10011136.g, Lus10005124.g, Lus10028459.g, Lus10033948.g, Lus10011797.g, Lus10028609.g, Lus10032087.g, Lus10031527.g, Lus10033631.g, Lus10013112.g,
Lus10003990.g, Lus10018816.g, Lus10008964.g, Lus10005749.g, Lus10021677.g, Lus10016488.g, Lus10007047.g, Lus10023539.g, Lus10023965.g, Lus10024594.g, Lus10001555.g, Lus10009122.g, Lus10035332.g, Lus10031267.g, Lus10015539.g, Lus10004766.g, Lus10024448.g, Lus10041556.g, Lus10023892.g, Lus10029346.g, Lus10004254.g, Lus10037653.g, Lus10018258.g, Lus10020179.g, Lus10022009.g,
Lus10034395.g, Lus10004181.g, Lus10017104.g, Lus10000982.g, Lus10032913.g, Lus10034836.g, Lus10030048.g, Lus10005630.g, Lus10031569.g, Lus10002513.g, Lus10013499.g, Lus10006574.g, Lus10004472.g, Lus10028950.g, Lus10038157.g, Lus10023858.g, Lus10010935.g, Lus10011940.g, Lus10026002.g, Lus10003367.g, Lus10039649.g, Lus10008383.g, Lus10025753.g, Lus10038358.g, Lus10036845.g,
Lus10013063.g, Lus10007126.g, Lus10029504.g, Lus10019413.g, Lus10036116.g, Lus10030589.g, Lus10014807.g, Lus10038432.g, Lus10006381.g, Lus10014498.g, Lus10017212.g, Lus10021980.g, Lus10020991.g, Lus10029934.g, Lus10042253.g, Lus10012938.g, Lus10017391.g, Lus10022341.g, Lus10033377.g, Lus10014876.g, Lus10038620.g, Lus10037866.g, Lus10010080.g, Lus10008949.g, Lus10017127.g,
Lus10023138.g, Lus10033270.g, Lus10035300.g, Lus10035025.g, Lus10038818.g, Lus10018898.g, Lus10040045.g, Lus10037936.g, Lus10007724.g, Lus10016526.g, Lus10042683.g, Lus10001371.g, Lus10005110.g, Lus10000938.g, Lus10014341.g, Lus10029659.g, Lus10018693.g, Lus10033282.g, Lus10025052.g, Lus10016993.g, Lus10025771.g, Lus10025559.g, Lus10017565.g, Lus10027465.g, Lus10001145.g,
Lus10029706.g, Lus10008958.g, Lus10032888.g, Lus10016630.g, Lus10040118.g, Lus10007016.g, Lus10010684.g, Lus10000644.g, Lus10020805.g, Lus10020963.g, Lus10033132.g, Lus10012599.g, Lus10013191.g, Lus10007870.g, Lus10009253.g, Lus10026571.g, Lus10024750.g, Lus10004620.g, Lus10004155.g, Lus10020325.g, Lus10018840.g, Lus10020014.g, Lus10016354.g, Lus10036858.g, Lus10037476.g,
Lus10006510.g, Lus10011126.g, Lus10012995.g, Lus10010584.g, Lus10037344.g, Lus10004665.g, Lus10033418.g, Lus10014186.g, Lus10030318.g, Lus10025618.g, Lus10029924.g, Lus10029152.g, Lus10007345.g, Lus10011162.g, Lus10024072.g, Lus10005690.g, Lus10032104.g, Lus10008489.g, Lus10024581.g, Lus10036816.g, Lus10027376.g, Lus10013711.g, Lus10003631.g, Lus10004190.g, Lus10034205.g,
Lus10016083.g, Lus10018583.g, Lus10024913.g, Lus10040208.g, Lus10023267.g, Lus10038248.g, Lus10001594.g, Lus10003233.g, Lus10010623.g, Lus10026893.g, Lus10034039.g, Lus10037111.g, Lus10022583.g, Lus10042812.g, Lus10021266.g, Lus10019301.g, Lus10026235.g, Lus10043460.g, Lus10017286.g, Lus10027666.g, Lus10009948.g, Lus10023364.g, Lus10016875.g, Lus10002147.g, Lus10026190.g,
Lus10019112.g, Lus10020643.g, Lus10022697.g, Lus10012101.g, Lus10041591.g, Lus10037469.g, Lus10027279.g, Lus10039646.g, Lus10028137.g, Lus10004426.g, Lus10040152.g, Lus10030739.g, Lus10001883.g, Lus10014515.g, Lus10010124.g, Lus10039221.g, Lus10026191.g, Lus10001715.g, Lus10039388.g, Lus10011838.g, Lus10014271.g, Lus10036975.g, Lus10032362.g, Lus10027748.g, Lus10001955.g,
Lus10002508.g, Lus10039787.g, Lus10008466.g, Lus10020159.g, Lus10035985.g, Lus10008238.g, Lus10031545.g, Lus10024828.g, Lus10035569.g, Lus10030668.g, Lus10013442.g, Lus10002111.g, Lus10009715.g, Lus10027229.g, Lus10012507.g, Lus10030460.g, Lus10043338.g, Lus10031049.g, Lus10018533.g, Lus10034912.g, Lus10031342.g, Lus10032365.g, Lus10017139.g, Lus10005136.g, Lus10038215.g,
Lus10009021.g, Lus10030889.g, Lus10039683.g, Lus10020280.g, Lus10017906.g, Lus10005832.g, Lus10030041.g, Lus10008488.g, Lus10012431.g, Lus10035282.g, Lus10041688.g, Lus10032007.g, Lus10006935.g, Lus10012914.g, Lus10023756.g, Lus10005016.g, Lus10042043.g, Lus10009831.g, Lus10005628.g, Lus10006744.g, Lus10022485.g, Lus10035197.g, Lus10031300.g, Lus10021033.g, Lus10006319.g,
Lus10040850.g, Lus10037078.g, Lus10020289.g, Lus10021229.g, Lus10025200.g, Lus10015561.g, Lus10018272.g, Lus10016432.g, Lus10025010.g, Lus10013393.g, Lus10040966.g, Lus10014477.g, Lus10003914.g, Lus10006154.g, Lus10010913.g, Lus10029258.g, Lus10032698.g, Lus10033493.g, Lus10016365.g, Lus10012480.g, Lus10020811.g, Lus10023060.g, Lus10009828.g, Lus10011125.g, Lus10000937.g,
Lus10028348.g, Lus10008433.g, Lus10016605.g, Lus10042387.g, Lus10016046.g, Lus10014376.g, Lus10002865.g, Lus10037717.g, Lus10025148.g, Lus10029838.g, Lus10007618.g, Lus10032478.g, Lus10020738.g, Lus10038622.g, Lus10038429.g, Lus10004069.g, Lus10034579.g, Lus10001392.g, Lus10029026.g, Lus10038012.g, Lus10016632.g, Lus10006578.g, Lus10021295.g, Lus10028206.g, Lus10014654.g,
Lus10024162.g, Lus10017638.g, Lus10005460.g, Lus10014265.g, Lus10000439.g, Lus10002950.g, Lus10019675.g, Lus10028592.g, Lus10006718.g, Lus10023930.g, Lus10016660.g, Lus10003920.g, Lus10039443.g, Lus10022317.g, Lus10043378.g, Lus10024248.g, Lus10003020.g, Lus10008060.g, Lus10002036.g, Lus10009423.g, Lus10016043.g, Lus10010322.g, Lus10033802.g, Lus10007442.g, Lus10030814.g,
Lus10026437.g, Lus10006362.g, Lus10035018.g, Lus10009917.g, Lus10028165.g, Lus10024663.g, Lus10037410.g, Lus10012039.g, Lus10010918.g, Lus10041765.g, Lus10022211.g, Lus10011691.g, Lus10010346.g, Lus10029821.g, Lus10041471.g, Lus10012396.g, Lus10005960.g, Lus10030378.g, Lus10003092.g, Lus10016952.g, Lus10033994.g, Lus10014880.g, Lus10035550.g, Lus10011123.g, Lus10028006.g,
Lus10008973.g, Lus10033674.g, Lus10039412.g, Lus10023697.g, Lus10026610.g, Lus10032009.g, Lus10031302.g, Lus10024797.g, Lus10012908.g, Lus10011412.g, Lus10005273.g, Lus10023810.g, Lus10038058.g, Lus10022128.g, Lus10027583.g, Lus10003620.g, Lus10000516.g, Lus10028811.g, Lus10029055.g, Lus10035926.g, Lus10012816.g, Lus10000315.g, Lus10041709.g, Lus10017399.g, Lus10029561.g,
Lus10026701.g, Lus10010022.g, Lus10029624.g, Lus10031567.g, Lus10027986.g, Lus10012713.g, Lus10007312.g, Lus10010095.g, Lus10034149.g, Lus10035034.g, Lus10007580.g, Lus10002698.g, Lus10027505.g, Lus10041175.g, Lus10019504.g, Lus10019492.g, Lus10016592.g, Lus10027554.g, Lus10022407.g, Lus10005966.g, Lus10031377.g, Lus10034020.g, Lus10015971.g, Lus10017827.g, Lus10000508.g,
Lus10036384.g, Lus10030144.g, Lus10001239.g, Lus10038430.g, Lus10033882.g, Lus10012104.g, Lus10038428.g, Lus10017067.g, Lus10041503.g, Lus10012546.g, Lus10041793.g, Lus10039964.g, Lus10038176.g, Lus10026841.g, Lus10037381.g, Lus10022461.g, Lus10042902.g, Lus10013614.g, Lus10007896.g, Lus10014427.g, Lus10020598.g, Lus10041205.g, Lus10034296.g, Lus10034443.g, Lus10002447.g,
Lus10005387.g, Lus10033430.g, Lus10026201.g, Lus10020751.g, Lus10016026.g, Lus10039615.g, Lus10029646.g, Lus10028279.g, Lus10024464.g, Lus10015679.g, Lus10022048.g, Lus10036346.g, Lus10026857.g, Lus10023224.g, Lus10035666.g, Lus10008784.g, Lus10042943.g, Lus10033343.g, Lus10023879.g, Lus10021595.g, Lus10033102.g, Lus10003256.g, Lus10038418.g, Lus10042409.g, Lus10036599.g,
Lus10030176.g, Lus10004548.g, Lus10007765.g, Lus10038446.g, Lus10016232.g, Lus10001667.g, Lus10000740.g, Lus10032085.g, Lus10005476.g, Lus10033817.g, Lus10041798.g, Lus10004098.g, Lus10035903.g, Lus10004236.g, Lus10043213.g, Lus10042485.g, Lus10014714.g, Lus10011678.g, Lus10011420.g, Lus10024401.g, Lus10002788.g, Lus10026103.g, Lus10037902.g, Lus10032794.g, Lus10000579.g,
Lus10034046.g, Lus10035730.g, Lus10011388.g, Lus10013978.g, Lus10007200.g, Lus10021545.g, Lus10015688.g, Lus10017138.g, Lus10013424.g, Lus10025792.g, Lus10010076.g, Lus10015962.g, Lus10007292.g, Lus10032011.g, Lus10022073.g, Lus10017845.g, Lus10019116.g, Lus10015448.g, Lus10038648.g, Lus10032502.g, Lus10027277.g, Lus10034239.g, Lus10039894.g, Lus10016768.g, Lus10030420.g,
Lus10008953.g, Lus10017647.g, Lus10008430.g, Lus10012455.g, Lus10008630.g, Lus10024726.g, Lus10015156.g, Lus10039613.g, Lus10004356.g, Lus10038162.g, Lus10027759.g, Lus10038251.g, Lus10022599.g, Lus10028869.g, Lus10014090.g, Lus10007894.g, Lus10016044.g, Lus10040029.g, Lus10041211.g, Lus10033389.g, Lus10027098.g, Lus10019173.g, Lus10038542.g, Lus10005687.g, Lus10001941.g,
Lus10034425.g, Lus10041443.g, Lus10008260.g, Lus10020860.g, Lus10035776.g, Lus10028306.g, Lus10036698.g, Lus10012591.g, Lus10033583.g, Lus10039583.g, Lus10041864.g, Lus10018326.g, Lus10003873.g, Lus10012512.g, Lus10011900.g, Lus10013338.g, Lus10021805.g, Lus10005044.g, Lus10013434.g, Lus10001386.g, Lus10040774.g, Lus10016565.g, Lus10034416.g, Lus10017427.g, Lus10003463.g,
Lus10015369.g, Lus10002657.g, Lus10043167.g, Lus10015540.g, Lus10016973.g, Lus10032380.g, Lus10003344.g, Lus10038439.g, Lus10038746.g, Lus10011676.g, Lus10014171.g, Lus10019114.g, Lus10000750.g, Lus10038758.g, Lus10015462.g, Lus10034713.g, Lus10001762.g, Lus10008035.g, Lus10032689.g, Lus10023903.g, Lus10039751.g, Lus10004699.g, Lus10027119.g, Lus10022431.g, Lus10037829.g,
Lus10011014.g, Lus10023357.g, Lus10035544.g, Lus10011089.g, Lus10040231.g, Lus10042172.g, Lus10016286.g, Lus10030126.g, Lus10032991.g, Lus10022542.g, Lus10016953.g, Lus10022385.g, Lus10028008.g, Lus10016790.g, Lus10025747.g, Lus10014933.g, Lus10002673.g, Lus10007985.g, Lus10010511.g, Lus10005231.g, Lus10010507.g, Lus10015281.g, Lus10024289.g, Lus10004171.g, Lus10007127.g,
Lus10011308.g, Lus10016588.g, Lus10001506.g, Lus10037058.g, Lus10021035.g, Lus10021563.g, Lus10039158.g, Lus10039672.g, Lus10030744.g, Lus10031770.g, Lus10010652.g, Lus10006848.g, Lus10034755.g, Lus10029785.g, Lus10024241.g, Lus10020024.g, Lus10003021.g, Lus10000629.g, Lus10030183.g, Lus10006322.g, Lus10017931.g, Lus10031062.g, Lus10035196.g, Lus10023603.g, Lus10006662.g,
Lus10000450.g, Lus10010693.g, Lus10035706.g, Lus10033407.g, Lus10012381.g, Lus10009589.g, Lus10000997.g, Lus10022198.g, Lus10020660.g, Lus10000909.g, Lus10029466.g, Lus10033205.g, Lus10032053.g, Lus10002125.g, Lus10005947.g, Lus10001580.g, Lus10016750.g, Lus10010674.g, Lus10038137.g, Lus10007846.g, Lus10021970.g, Lus10003476.g, Lus10034182.g, Lus10009938.g, Lus10021887.g,
Lus10033392.g, Lus10033547.g, Lus10040545.g, Lus10036854.g, Lus10023873.g, Lus10007867.g, Lus10038153.g, Lus10041994.g, Lus10009925.g, Lus10034162.g, Lus10024153.g, Lus10031510.g, Lus10022161.g, Lus10041084.g, Lus10025939.g, Lus10022981.g, Lus10013989.g, Lus10001569.g, Lus10020124.g, Lus10022065.g, Lus10032203.g, Lus10005219.g, Lus10034885.g, Lus10016914.g, Lus10019456.g,
Lus10005089.g, Lus10026953.g, Lus10003592.g, Lus10002309.g, Lus10042183.g, Lus10034402.g, Lus10026006.g, Lus10016562.g, Lus10035814.g, Lus10017762.g, Lus10001942.g, Lus10035177.g, Lus10000747.g, Lus10001977.g, Lus10021151.g, Lus10011546.g, Lus10039193.g, Lus10002286.g, Lus10005112.g, Lus10006600.g, Lus10007388.g, Lus10005067.g, Lus10014952.g, Lus10001676.g, Lus10017328.g,
Lus10021144.g, Lus10023617.g, Lus10000781.g, Lus10002574.g, Lus10020618.g, Lus10040206.g, Lus10028927.g, Lus10008224.g, Lus10005515.g, Lus10036571.g, Lus10006766.g, Lus10040784.g, Lus10022861.g, Lus10035608.g, Lus10010632.g, Lus10035176.g, Lus10030399.g, Lus10000468.g, Lus10025877.g, Lus10009914.g, Lus10014464.g, Lus10009313.g, Lus10025284.g, Lus10039007.g, Lus10025166.g,
Lus10023691.g, Lus10031204.g, Lus10025372.g, Lus10016340.g, Lus10026794.g, Lus10034782.g, Lus10040520.g, Lus10016670.g, Lus10019651.g, Lus10042511.g, Lus10001747.g, Lus10013492.g, Lus10003762.g, Lus10024185.g, Lus10021881.g, Lus10001825.g, Lus10031506.g, Lus10025903.g, Lus10014534.g, Lus10028755.g, Lus10003893.g, Lus10007944.g, Lus10034350.g, Lus10015756.g, Lus10005884.g,
Lus10023904.g, Lus10001698.g, Lus10022137.g, Lus10000180.g, Lus10035553.g, Lus10019667.g, Lus10020126.g, Lus10036127.g, Lus10018668.g, Lus10017642.g, Lus10003909.g, Lus10002478.g, Lus10028132.g, Lus10012368.g, Lus10013327.g, Lus10021032.g, Lus10012692.g, Lus10010177.g, Lus10020915.g, Lus10019522.g, Lus10017102.g, Lus10035126.g, Lus10035946.g, Lus10033002.g, Lus10036576.g,
Lus10013205.g, Lus10018710.g, Lus10009475.g, Lus10033764.g, Lus10003564.g, Lus10014335.g, Lus10025310.g, Lus10027417.g, Lus10036158.g, Lus10018015.g, Lus10026178.g, Lus10019695.g, Lus10011326.g, Lus10009496.g, Lus10042595.g, Lus10007531.g, Lus10018193.g, Lus10015752.g, Lus10000135.g, Lus10005156.g, Lus10031063.g, Lus10006104.g, Lus10013015.g, Lus10030705.g, Lus10021678.g,
Lus10032699.g, Lus10030846.g, Lus10038972.g, Lus10012783.g, Lus10011365.g, Lus10020329.g, Lus10004408.g, Lus10011482.g, Lus10035543.g, Lus10016836.g, Lus10016045.g, Lus10023730.g, Lus10038037.g, Lus10040667.g, Lus10032696.g, Lus10043354.g, Lus10009593.g, Lus10021480.g, Lus10015589.g, Lus10043016.g, Lus10020387.g, Lus10030201.g, Lus10020417.g, Lus10032597.g, Lus10024476.g,
Lus10000879.g, Lus10042919.g, Lus10027816.g, Lus10012582.g, Lus10036767.g, Lus10042397.g, Lus10020302.g, Lus10008282.g, Lus10043428.g, Lus10041908.g, Lus10026260.g, Lus10001399.g, Lus10035975.g, Lus10006781.g, Lus10041566.g, Lus10018330.g, Lus10043315.g, Lus10009984.g, Lus10009056.g, Lus10028773.g, Lus10012663.g, Lus10032246.g, Lus10039529.g, Lus10033563.g, Lus10011180.g,
Lus10038205.g, Lus10014626.g, Lus10026685.g, Lus10009265.g, Lus10040489.g, Lus10033843.g, Lus10028998.g, Lus10001709.g, Lus10018946.g, Lus10016498.g, Lus10033338.g, Lus10024151.g, Lus10042923.g, Lus10016676.g, Lus10018369.g, Lus10043163.g, Lus10004846.g, Lus10011352.g, Lus10013770.g, Lus10011223.g, Lus10030596.g, Lus10016446.g, Lus10000993.g, Lus10000042.g, Lus10035220.g,
Lus10005756.g, Lus10026827.g, Lus10022077.g, Lus10000049.g, Lus10001786.g, Lus10008194.g, Lus10017674.g, Lus10009189.g, Lus10034048.g, Lus10007984.g, Lus10003613.g, Lus10017695.g, Lus10035331.g, Lus10031108.g, Lus10037353.g, Lus10007731.g, Lus10004546.g, Lus10008450.g, Lus10008144.g, Lus10015471.g, Lus10026840.g, Lus10013392.g, Lus10003780.g, Lus10033595.g, Lus10002191.g,
Lus10029344.g, Lus10018612.g, Lus10041910.g, Lus10041195.g, Lus10024979.g, Lus10030330.g, Lus10001018.g, Lus10028875.g, Lus10017348.g, Lus10042027.g, Lus10005612.g, Lus10019362.g, Lus10000452.g, Lus10014857.g, Lus10021941.g, Lus10017161.g, Lus10029399.g, Lus10038007.g, Lus10042277.g, Lus10018660.g, Lus10025450.g, Lus10034362.g, Lus10036745.g, Lus10007205.g, Lus10022080.g,
Lus10025161.g, Lus10016399.g, Lus10028432.g, Lus10025965.g, Lus10041860.g, Lus10043453.g, Lus10010512.g, Lus10036132.g, Lus10013481.g, Lus10003879.g, Lus10014242.g, Lus10008289.g, Lus10023915.g, Lus10013092.g, Lus10042410.g, Lus10031095.g, Lus10036808.g, Lus10040299.g, Lus10031931.g, Lus10021742.g, Lus10023437.g, Lus10015925.g, Lus10034904.g, Lus10002952.g, Lus10001919.g,
Lus10015709.g, Lus10033357.g, Lus10005229.g, Lus10005487.g, Lus10019949.g, Lus10011449.g, Lus10013022.g, Lus10029917.g, Lus10018913.g, Lus10005314.g, Lus10027680.g, Lus10032617.g, Lus10001742.g, Lus10027776.g, Lus10014251.g, Lus10032201.g, Lus10033428.g, Lus10015299.g, Lus10039503.g, Lus10010976.g, Lus10004014.g, Lus10036727.g, Lus10008999.g, Lus10009129.g, Lus10004555.g,
Lus10011628.g, Lus10018702.g, Lus10037253.g, Lus10006896.g, Lus10033288.g, Lus10032280.g, Lus10018960.g, Lus10041740.g, Lus10025229.g, Lus10034599.g, Lus10032041.g, Lus10026607.g, Lus10032954.g, Lus10026153.g, Lus10032151.g, Lus10028038.g, Lus10008420.g, Lus10000966.g, Lus10017551.g, Lus10020217.g, Lus10018850.g, Lus10038022.g, Lus10011301.g, Lus10023816.g, Lus10015247.g,
Lus10030997.g, Lus10012237.g, Lus10005433.g, Lus10017489.g, Lus10022413.g, Lus10032894.g, Lus10043178.g, Lus10037396.g, Lus10038106.g, Lus10039585.g, Lus10031395.g, Lus10026255.g, Lus10041216.g, Lus10026795.g, Lus10042733.g, Lus10003972.g, Lus10014683.g, Lus10030258.g, Lus10038216.g, Lus10036476.g, Lus10016826.g, Lus10036605.g, Lus10025334.g, Lus10031185.g, Lus10026563.g,
Lus10008127.g, Lus10003865.g, Lus10000896.g, Lus10008641.g, Lus10030730.g, Lus10006179.g, Lus10043112.g, Lus10018622.g, Lus10008995.g, Lus10028005.g, Lus10002972.g, Lus10031741.g, Lus10008862.g, Lus10003839.g, Lus10033371.g, Lus10034264.g, Lus10042478.g, Lus10041079.g, Lus10017038.g, Lus10019545.g, Lus10022287.g, Lus10038480.g, Lus10031687.g, Lus10012585.g, Lus10008213.g,
Lus10015557.g, Lus10022295.g, Lus10036119.g, Lus10012818.g, Lus10021020.g, Lus10039639.g, Lus10032883.g, Lus10010348.g, Lus10011825.g, Lus10035133.g, Lus10041497.g, Lus10000360.g, Lus10002074.g, Lus10006525.g, Lus10003501.g, Lus10031612.g, Lus10024450.g, Lus10017748.g, Lus10007327.g, Lus10037875.g, Lus10016722.g, Lus10033160.g, Lus10016842.g, Lus10029461.g, Lus10005667.g,
Lus10023864.g, Lus10000697.g, Lus10011027.g, Lus10030059.g, Lus10004806.g, Lus10020023.g, Lus10028392.g, Lus10005579.g, Lus10004719.g, Lus10032759.g, Lus10040042.g, Lus10009896.g, Lus10023631.g, Lus10016469.g, Lus10013419.g, Lus10018708.g, Lus10042449.g, Lus10020186.g, Lus10038383.g, Lus10006953.g, Lus10003951.g, Lus10006194.g, Lus10020123.g, Lus10016080.g, Lus10022808.g,
Lus10014337.g, Lus10023526.g, Lus10041698.g, Lus10017376.g, Lus10016175.g, Lus10042635.g, Lus10024672.g, Lus10041206.g, Lus10028201.g, Lus10015585.g, Lus10042171.g, Lus10042029.g, Lus10034172.g, Lus10025737.g, Lus10017048.g, Lus10039404.g, Lus10017874.g, Lus10020832.g, Lus10000473.g, Lus10010212.g, Lus10041845.g, Lus10027713.g, Lus10032383.g, Lus10039976.g, Lus10039459.g,
Lus10034047.g, Lus10033269.g, Lus10013846.g, Lus10030657.g, Lus10019493.g, Lus10032294.g, Lus10042945.g, Lus10040650.g, Lus10033974.g, Lus10026573.g, Lus10016336.g, Lus10009562.g, Lus10022427.g, Lus10014146.g, Lus10039603.g, Lus10003046.g, Lus10002544.g, Lus10030188.g, Lus10001857.g, Lus10042394.g, Lus10036004.g, Lus10034026.g, Lus10042759.g, Lus10012705.g, Lus10015596.g,
Lus10013455.g, Lus10036522.g, Lus10019440.g, Lus10027606.g, Lus10038413.g, Lus10007425.g, Lus10010874.g, Lus10023702.g, Lus10019531.g, Lus10000829.g, Lus10003829.g, Lus10037935.g, Lus10042393.g, Lus10013403.g, Lus10013932.g, Lus10026639.g, Lus10023542.g, Lus10032375.g, Lus10033327.g, Lus10023262.g, Lus10002138.g, Lus10031117.g, Lus10036503.g, Lus10020025.g, Lus10012119.g,
Lus10021341.g, Lus10010185.g, Lus10015698.g, Lus10037744.g, Lus10003222.g, Lus10018720.g, Lus10001544.g, Lus10030039.g, Lus10016732.g, Lus10008950.g, Lus10005967.g, Lus10019450.g, Lus10032187.g, Lus10017209.g, Lus10027611.g, Lus10012475.g, Lus10001979.g, Lus10003808.g, Lus10020989.g, Lus10038910.g, Lus10029345.g, Lus10040227.g, Lus10021275.g, Lus10041174.g, Lus10012144.g,
Lus10005637.g, Lus10039134.g, Lus10042088.g, Lus10009264.g, Lus10029220.g, Lus10025008.g, Lus10037658.g, Lus10018922.g, Lus10019487.g, Lus10030517.g, Lus10013155.g, Lus10042287.g, Lus10017293.g, Lus10013351.g, Lus10030843.g, Lus10013465.g, Lus10031843.g, Lus10041583.g, Lus10029053.g, Lus10035067.g, Lus10019718.g, Lus10015905.g, Lus10025168.g, Lus10040407.g, Lus10028781.g,
Lus10005379.g, Lus10029347.g, Lus10002577.g, Lus10023910.g, Lus10031202.g, Lus10040743.g, Lus10005805.g, Lus10029559.g, Lus10012202.g, Lus10028040.g, Lus10017473.g, Lus10035722.g, Lus10036742.g, Lus10003680.g, Lus10018164.g, Lus10036719.g, Lus10034134.g, Lus10008216.g, Lus10013105.g, Lus10043014.g, Lus10007902.g, Lus10004992.g, Lus10023059.g, Lus10030311.g, Lus10033808.g,
Lus10037726.g, Lus10000223.g, Lus10004689.g, Lus10022738.g, Lus10021569.g, Lus10023395.g, Lus10035843.g, Lus10025693.g, Lus10018079.g, Lus10017369.g, Lus10002647.g, Lus10018048.g, Lus10021249.g, Lus10025395.g, Lus10033606.g, Lus10022487.g, Lus10008209.g, Lus10040647.g, Lus10019523.g, Lus10007969.g, Lus10027677.g, Lus10014651.g, Lus10020857.g, Lus10018010.g, Lus10024830.g,
Lus10018890.g, Lus10037769.g, Lus10038664.g, Lus10018111.g, Lus10004494.g, Lus10035619.g, Lus10001200.g, Lus10014536.g, Lus10004788.g, Lus10016691.g, Lus10032046.g, Lus10022331.g, Lus10014819.g, Lus10023110.g, Lus10021755.g, Lus10024508.g, Lus10036942.g, Lus10007502.g, Lus10011625.g, Lus10001357.g, Lus10018975.g, Lus10001477.g, Lus10034944.g, Lus10030027.g, Lus10011347.g,
Lus10007064.g, Lus10036674.g, Lus10031102.g, Lus10005107.g, Lus10016909.g, Lus10031345.g, Lus10036345.g, Lus10028181.g, Lus10006750.g, Lus10032094.g, Lus10023048.g, Lus10039614.g, Lus10025475.g, Lus10021098.g, Lus10001504.g, Lus10019404.g, Lus10003101.g, Lus10024452.g, Lus10021117.g, Lus10043302.g, Lus10024313.g, Lus10015062.g, Lus10036082.g, Lus10010826.g, Lus10009693.g,
Lus10009434.g, Lus10018699.g, Lus10029099.g, Lus10001111.g, Lus10033242.g, Lus10017199.g, Lus10038988.g, Lus10011145.g, Lus10019383.g, Lus10030162.g, Lus10041373.g, Lus10005854.g, Lus10002876.g, Lus10027141.g, Lus10006492.g, Lus10025429.g, Lus10019783.g, Lus10035941.g, Lus10004847.g, Lus10036207.g, Lus10013420.g, Lus10021918.g, Lus10014545.g, Lus10011665.g, Lus10019658.g,
Lus10027788.g, Lus10011065.g, Lus10015552.g, Lus10023469.g, Lus10012353.g, Lus10005091.g, Lus10030037.g, Lus10026054.g, Lus10039502.g, Lus10036169.g, Lus10006915.g, Lus10014528.g, Lus10029125.g, Lus10039724.g, Lus10005047.g, Lus10036239.g, Lus10023599.g, Lus10021679.g, Lus10025827.g, Lus10021998.g, Lus10017860.g, Lus10015336.g, Lus10008057.g, Lus10013222.g, Lus10019619.g,
Lus10020202.g, Lus10020410.g, Lus10032784.g, Lus10001700.g, Lus10028264.g, Lus10033058.g, Lus10040492.g, Lus10015551.g, Lus10020666.g, Lus10037901.g, Lus10020711.g, Lus10011068.g, Lus10026696.g, Lus10032589.g, Lus10041350.g, Lus10031734.g, Lus10036409.g, Lus10031051.g, Lus10006386.g, Lus10013834.g, Lus10031057.g, Lus10036891.g, Lus10028580.g, Lus10043405.g, Lus10018325.g,
Lus10024168.g, Lus10016764.g, Lus10029695.g, Lus10025537.g, Lus10027743.g, Lus10043181.g, Lus10036609.g, Lus10037428.g, Lus10001630.g, Lus10018265.g, Lus10025547.g, Lus10026382.g, Lus10012176.g, Lus10013381.g, Lus10042101.g, Lus10013037.g, Lus10043046.g, Lus10011909.g, Lus10010160.g, Lus10004153.g, Lus10004840.g, Lus10024320.g, Lus10022053.g, Lus10040014.g, Lus10029526.g,
Lus10040449.g, Lus10002281.g, Lus10030710.g, Lus10029663.g, Lus10008080.g, Lus10021844.g, Lus10027108.g, Lus10022464.g, Lus10037712.g, Lus10002595.g, Lus10032872.g, Lus10041353.g, Lus10030901.g, Lus10037011.g, Lus10024444.g, Lus10018824.g, Lus10036610.g, Lus10027363.g, Lus10037629.g, Lus10002898.g, Lus10002124.g, Lus10037944.g, Lus10027876.g, Lus10013664.g, Lus10040499.g,
Lus10021631.g, Lus10039447.g, Lus10009149.g, Lus10039600.g, Lus10030725.g, Lus10003698.g, Lus10038199.g, Lus10014842.g, Lus10028093.g, Lus10014645.g, Lus10027033.g, Lus10026523.g, Lus10027930.g, Lus10023111.g, Lus10037667.g, Lus10002917.g, Lus10003100.g, Lus10012865.g, Lus10008138.g, Lus10019637.g, Lus10024211.g, Lus10023387.g, Lus10038987.g, Lus10041009.g, Lus10026704.g,
Lus10003936.g, Lus10030043.g, Lus10041761.g, Lus10017244.g, Lus10020558.g, Lus10004558.g, Lus10025568.g, Lus10030780.g, Lus10006642.g, Lus10033617.g, Lus10010204.g, Lus10039832.g, Lus10022699.g, Lus10022242.g, Lus10001539.g, Lus10002137.g, Lus10023677.g, Lus10014323.g, Lus10014636.g, Lus10025746.g, Lus10005764.g, Lus10024039.g, Lus10008046.g, Lus10041437.g, Lus10013235.g,
Lus10037290.g, Lus10002802.g, Lus10001736.g, Lus10006313.g, Lus10009134.g, Lus10021602.g, Lus10013177.g, Lus10032202.g, Lus10032293.g, Lus10039057.g, Lus10043322.g, Lus10004331.g, Lus10001469.g, Lus10004850.g, Lus10042216.g, Lus10004758.g, Lus10016251.g, Lus10017368.g, Lus10014312.g, Lus10003419.g, Lus10017996.g, Lus10016516.g, Lus10013752.g, Lus10043343.g, Lus10008166.g,
Lus10002154.g, Lus10007967.g, Lus10017147.g, Lus10009935.g, Lus10004401.g, Lus10020418.g, Lus10018614.g, Lus10024310.g, Lus10036673.g, Lus10022074.g, Lus10032314.g, Lus10012166.g, Lus10035628.g, Lus10035222.g, Lus10032610.g, Lus10001254.g, Lus10024067.g, Lus10019099.g, Lus10035285.g, Lus10018916.g, Lus10020032.g, Lus10030706.g, Lus10001631.g, Lus10028497.g, Lus10035180.g,
Lus10017856.g, Lus10007890.g, Lus10019682.g, Lus10003406.g, Lus10031998.g, Lus10015650.g, Lus10009136.g, Lus10026418.g, Lus10008848.g, Lus10034693.g, Lus10007171.g, Lus10026695.g, Lus10003249.g, Lus10038575.g, Lus10010782.g, Lus10032135.g, Lus10000593.g, Lus10012575.g, Lus10011843.g, Lus10026555.g, Lus10015442.g, Lus10033588.g, Lus10028343.g, Lus10035193.g, Lus10027934.g,
Lus10025015.g, Lus10002029.g, Lus10037673.g, Lus10001840.g, Lus10004388.g, Lus10017665.g, Lus10016409.g, Lus10041160.g, Lus10004371.g, Lus10021163.g, Lus10000056.g, Lus10020642.g, Lus10011490.g, Lus10007807.g, Lus10039570.g, Lus10035961.g, Lus10040105.g, Lus10041086.g, Lus10009517.g, Lus10023716.g, Lus10015051.g, Lus10022032.g, Lus10008823.g, Lus10017600.g, Lus10028456.g,
Lus10006706.g, Lus10032556.g, Lus10004123.g, Lus10032026.g, Lus10017445.g, Lus10018185.g, Lus10018744.g, Lus10032142.g, Lus10032438.g, Lus10008231.g, Lus10030124.g, Lus10018453.g, Lus10041605.g, Lus10034722.g, Lus10040770.g, Lus10029633.g, Lus10030401.g, Lus10012032.g, Lus10011045.g, Lus10022962.g, Lus10041263.g, Lus10042840.g, Lus10024309.g, Lus10042933.g, Lus10005255.g,
Lus10030755.g, Lus10041606.g, Lus10028697.g, Lus10018398.g, Lus10033654.g, Lus10003854.g, Lus10035437.g, Lus10018124.g, Lus10007770.g, Lus10038390.g, Lus10013110.g, Lus10038070.g, Lus10028344.g, Lus10033454.g, Lus10015388.g, Lus10043329.g, Lus10043308.g, Lus10027888.g, Lus10026027.g, Lus10032470.g, Lus10004629.g, Lus10022451.g, Lus10023305.g, Lus10036636.g, Lus10042531.g,
Lus10041048.g, Lus10028639.g, Lus10001299.g, Lus10029767.g, Lus10014269.g, Lus10031348.g, Lus10020213.g, Lus10019323.g, Lus10028516.g, Lus10002993.g, Lus10031611.g, Lus10037240.g, Lus10021929.g, Lus10030052.g, Lus10027398.g, Lus10016621.g, Lus10013536.g, Lus10006914.g, Lus10018136.g, Lus10023458.g, Lus10030459.g, Lus10025324.g, Lus10000338.g, Lus10011842.g, Lus10008425.g,
Lus10007311.g, Lus10011800.g, Lus10030699.g, Lus10039518.g, Lus10013353.g, Lus10042602.g, Lus10028169.g, Lus10041618.g, Lus10017750.g, Lus10018556.g, Lus10008344.g, Lus10016050.g, Lus10029907.g, Lus10043389.g, Lus10041052.g, Lus10006352.g, Lus10006315.g, Lus10040169.g, Lus10018402.g, Lus10024948.g, Lus10030838.g, Lus10005302.g, Lus10020157.g, Lus10015730.g, Lus10029623.g,
Lus10007326.g, Lus10015895.g, Lus10042643.g, Lus10012301.g, Lus10008059.g, Lus10021065.g, Lus10025883.g, Lus10014442.g, Lus10041623.g, Lus10036811.g, Lus10038208.g, Lus10025480.g, Lus10030458.g, Lus10028552.g, Lus10013950.g, Lus10024117.g, Lus10000522.g, Lus10042487.g, Lus10036925.g, Lus10007163.g, Lus10027443.g, Lus10018229.g, Lus10034097.g, Lus10036066.g, Lus10011897.g,
Lus10010201.g, Lus10010143.g, Lus10023372.g, Lus10024422.g, Lus10001269.g, Lus10034873.g, Lus10043058.g, Lus10032799.g, Lus10015670.g, Lus10019386.g, Lus10041161.g, Lus10029441.g, Lus10009290.g, Lus10029531.g, Lus10016698.g, Lus10017488.g, Lus10026951.g, Lus10016672.g, Lus10004400.g, Lus10015545.g, Lus10030253.g, Lus10028007.g, Lus10042304.g, Lus10028262.g, Lus10025272.g,
Lus10026046.g, Lus10013526.g, Lus10013453.g, Lus10005733.g, Lus10012874.g, Lus10025147.g, Lus10010827.g, Lus10005116.g, Lus10027632.g, Lus10042688.g, Lus10020505.g, Lus10023647.g, Lus10000531.g, Lus10040403.g, Lus10010202.g, Lus10036072.g, Lus10013487.g, Lus10025447.g, Lus10012092.g, Lus10019119.g, Lus10029170.g, Lus10038108.g, Lus10024360.g, Lus10010864.g, Lus10025173.g,
Lus10020371.g, Lus10012339.g, Lus10041014.g, Lus10012304.g, Lus10001943.g, Lus10035808.g, Lus10023833.g, Lus10012577.g, Lus10008255.g, Lus10037331.g, Lus10025635.g, Lus10027276.g, Lus10034847.g, Lus10005137.g, Lus10032422.g, Lus10043219.g, Lus10040813.g, Lus10022690.g, Lus10027942.g, Lus10031539.g, Lus10032583.g, Lus10028458.g, Lus10013689.g, Lus10038077.g, Lus10024701.g,
Lus10025759.g, Lus10037549.g, Lus10030842.g, Lus10008396.g, Lus10005750.g, Lus10014298.g, Lus10034506.g, Lus10031282.g, Lus10037039.g, Lus10038239.g, Lus10037780.g, Lus10014607.g, Lus10023735.g, Lus10028598.g, Lus10028808.g, Lus10015147.g, Lus10016359.g, Lus10000312.g, Lus10016548.g, Lus10009546.g, Lus10025546.g, Lus10035512.g, Lus10030676.g, Lus10024635.g, Lus10017508.g,
Lus10037308.g, Lus10006356.g, Lus10025810.g, Lus10036452.g, Lus10030728.g, Lus10001938.g, Lus10015398.g, Lus10018484.g, Lus10011354.g, Lus10016064.g, Lus10015085.g, Lus10003488.g, Lus10008432.g, Lus10009263.g, Lus10015185.g, Lus10023822.g, Lus10015834.g, Lus10041511.g, Lus10005384.g, Lus10004194.g, Lus10018667.g, Lus10014391.g, Lus10020208.g, Lus10037354.g, Lus10007253.g,
Lus10015740.g, Lus10040412.g, Lus10039068.g, Lus10011658.g, Lus10026361.g, Lus10011999.g, Lus10041308.g, Lus10038218.g, Lus10042006.g, Lus10015753.g, Lus10033660.g, Lus10037265.g, Lus10024602.g, Lus10023274.g, Lus10039477.g, Lus10033467.g, Lus10026180.g, Lus10015956.g, Lus10015275.g, Lus10020750.g, Lus10018906.g, Lus10014704.g, Lus10032270.g, Lus10033641.g, Lus10010366.g,
Lus10042333.g, Lus10033557.g, Lus10012948.g, Lus10025165.g, Lus10034278.g, Lus10025853.g, Lus10033391.g, Lus10005458.g, Lus10040539.g, Lus10002030.g, Lus10036591.g, Lus10016437.g, Lus10030642.g, Lus10009139.g, Lus10007719.g, Lus10001183.g, Lus10041011.g, Lus10030319.g, Lus10012566.g, Lus10040995.g, Lus10027400.g, Lus10034658.g, Lus10021457.g, Lus10042367.g, Lus10034734.g,
Lus10025872.g, Lus10011050.g, Lus10029558.g, Lus10033621.g, Lus10043153.g, Lus10017715.g, Lus10039331.g, Lus10019134.g, Lus10014784.g, Lus10009178.g, Lus10023668.g, Lus10026291.g, Lus10034007.g, Lus10028419.g, Lus10037322.g, Lus10029052.g, Lus10015648.g, Lus10035697.g, Lus10011350.g, Lus10008217.g, Lus10000566.g, Lus10032093.g, Lus10035365.g, Lus10001645.g, Lus10020434.g,
Lus10003960.g, Lus10002820.g, Lus10004554.g, Lus10026277.g, Lus10018577.g, Lus10027886.g, Lus10012853.g, Lus10032240.g, Lus10028845.g, Lus10026196.g, Lus10042883.g, Lus10008822.g, Lus10028747.g, Lus10009728.g, Lus10032886.g, Lus10041354.g, Lus10026333.g, Lus10034336.g, Lus10001169.g, Lus10038016.g, Lus10031544.g, Lus10000137.g, Lus10012191.g, Lus10015754.g, Lus10039629.g,
Lus10033688.g, Lus10036694.g, Lus10023531.g, Lus10015065.g, Lus10027246.g, Lus10010163.g, Lus10022994.g

Regulon: Lus10012257.g targets
